Clusters of the STRING functional association network
Organism: Ophiocordyceps sp. camponotisaundersi
Each line gives the genes, then the name.

CP533_2949 (Uncharacterized protein); CP533_2520 (Uncharacterized protein); CP533_2950 (Uncharacterized protein); CP533_0883 (Uncharacterized protein); CP533_4839 (Uncharacterized protein); CP533_6323 (Uncharacterized protein); CP533_6952 (Uncharacterized protein); CP533_6894 (Rhodanese domain-containing protein); CP533_1407 (Uncharacterized protein); CP533_6816 (Uncharacterized protein); CP533_3186 (Uncharacterized protein); CP533_5986 (Uncharacterized protein); CP533_6433 (Uncharacterized protein); CP533_0614 (Uncharacterized protein); CP533_5388 (Uncharacterized protein); CP533_5102 (Uncharacterized protein); CP533_2484 (Uncharacterized protein); CP533_4998 (Uncharacterized protein); CP533_0569 (Zn(2)-C6 fungal-type domain-containing protein); CP533_2471 (Uncharacterized protein); CP533_2186 (Uncharacterized protein) -> Fatty acid beta-oxidation, and Oxidoreductase activity, acting on the CH-CH group of donors, with a flavin as acceptor
CP533_2574 (UBX domain-containing protein); CP533_6208 (RING-type domain-containing protein); CP533_1017 (Uncharacterized protein); CP533_0395 (Uncharacterized protein); CP533_3056 (RING-type domain-containing protein); CP533_5749 (Uncharacterized protein); CP533_6267 (Uncharacterized protein); CP533_3600 (PRKCSH domain-containing protein); CP533_6844 (Derlin); CP533_3278 (TUG-UBL1 domain-containing protein); CP533_0691 (Uncharacterized protein); CP533_5583 (AAA domain-containing protein); CP533_1378 (AAA domain-containing protein); CP533_3629 (Uncharacterized protein); CP533_3244 (Uncharacterized protein); CP533_6151 (Uncharacterized protein); CP533_2131 (Uncharacterized protein); CP533_4101 (MPN domain-containing protein); CP533_0536 (Uncharacterized protein); CP533_2612 (Derlin); CP533_5390 (AZUL domain-containing protein); CP533_5918 (Uncharacterized protein); CP533_3993 (Uncharacterized protein); CP533_1596 (UBX domain-containing protein) -> ERAD pathway, and UBX domain
CP533_2949 (Uncharacterized protein); CP533_2520 (Uncharacterized protein); CP533_2950 (Uncharacterized protein); CP533_4839 (Uncharacterized protein); CP533_6323 (Uncharacterized protein); CP533_6894 (Rhodanese domain-containing protein); CP533_1407 (Uncharacterized protein); CP533_3186 (Uncharacterized protein); CP533_5986 (Uncharacterized protein); CP533_6433 (Uncharacterized protein); CP533_5388 (Uncharacterized protein); CP533_5102 (Uncharacterized protein); CP533_2484 (Uncharacterized protein); CP533_4998 (Uncharacterized protein); CP533_2186 (Uncharacterized protein) -> Mixed, incl. Beta oxidation of butanoyl-CoA to acetyl-CoA, and Acyl-CoA dehydrogenase, N-terminal domain
CP533_2949 (Uncharacterized protein); CP533_2950 (Uncharacterized protein); CP533_4839 (Uncharacterized protein); CP533_1407 (Uncharacterized protein); CP533_5986 (Uncharacterized protein); CP533_5102 (Uncharacterized protein); CP533_2484 (Uncharacterized protein); CP533_4998 (Uncharacterized protein) -> Mixed, incl. CoA carboxylase activity, and Enoyl-CoA hydratase/isomerase
CP533_2520 (Uncharacterized protein); CP533_6323 (Uncharacterized protein); CP533_6894 (Rhodanese domain-containing protein); CP533_3186 (Uncharacterized protein); CP533_6433 (Uncharacterized protein); CP533_5388 (Uncharacterized protein); CP533_2186 (Uncharacterized protein) -> Acyl-CoA dehydrogenase, C-terminal domain, and Phenylacetate catabolic process
CP533_2574 (UBX domain-containing protein); CP533_1017 (Uncharacterized protein); CP533_5749 (Uncharacterized protein); CP533_3278 (TUG-UBL1 domain-containing protein); CP533_0691 (Uncharacterized protein); CP533_3629 (Uncharacterized protein); CP533_6151 (Uncharacterized protein); CP533_2131 (Uncharacterized protein); CP533_4101 (MPN domain-containing protein); CP533_0536 (Uncharacterized protein); CP533_2612 (Derlin); CP533_1596 (UBX domain-containing protein) -> UBX domain, and VCP-NPL4-UFD1 AAA ATPase complex
CP533_3278 (TUG-UBL1 domain-containing protein); CP533_0691 (Uncharacterized protein); CP533_3629 (Uncharacterized protein); CP533_6151 (Uncharacterized protein); CP533_1596 (UBX domain-containing protein) -> UBX domain, and CDC48, domain 2
CP533_4372 (Uncharacterized protein); CP533_4700 (3-hydroxy-3-methylglutaryl coenzyme A synthase); CP533_4393 (AMP-binding domain-containing protein); CP533_2752 (AMP-binding domain-containing protein); CP533_3976 (Succinyl-CoA:3-ketoacid-coenzyme A transferase) -> Ketone body metabolism
CP533_3906 (ETF domain-containing protein); CP533_4549 (Electron transfer flavoprotein-ubiquinone oxidoreductase); CP533_1852 (ETF domain-containing protein); CP533_6465 (Uncharacterized protein); CP533_5213 (Uncharacterized protein) -> Catechol dioxygenase N terminus, and Electron transfer flavoprotein domain
CP533_6874 (Carn_acyltransf domain-containing protein); CP533_2202 (MaoC-like domain-containing protein); CP533_4874 (Uncharacterized protein); CP533_3163 (Carn_acyltransf domain-containing protein); CP533_6470 (Uncharacterized protein) -> Acyltransferase ChoActase/COT/CPT, and acyl-CoA oxidase activity
CP533_2905 (PKS_KS domain-containing protein); CP533_0734 (Uncharacterized protein); CP533_4125 (Isochorismatase domain-containing protein); CP533_3797 (Uncharacterized protein); CP533_6039 (AB hydrolase-1 domain-containing protein); CP533_6633 (Uncharacterized protein); CP533_4300 (Uncharacterized protein); CP533_6713 (PKS_ER domain-containing protein); CP533_4478 (AMP-binding domain-containing protein); CP533_0222 (AMP-binding domain-containing protein); CP533_1889 (Carrier domain-containing protein); CP533_1874 (PKS_AT domain-containing protein) -> Fatty acid biosynthesis
CP533_2905 (PKS_KS domain-containing protein); CP533_6713 (PKS_ER domain-containing protein); CP533_4478 (AMP-binding domain-containing protein); CP533_0222 (AMP-binding domain-containing protein); CP533_1889 (Carrier domain-containing protein); CP533_1874 (PKS_AT domain-containing protein) -> Long-chain fatty acid metabolic process, and Beta oxidation of decanoyl-CoA to octanoyl-CoA-CoA
CP533_5356 (Uncharacterized protein); CP533_0064 (Uncharacterized protein); CP533_5520 (Uncharacterized protein); CP533_0227 (Uncharacterized protein); CP533_3517 (Uncharacterized protein) -> DASH complex
CP533_3355 (Uncharacterized protein); CP533_4954 (Uncharacterized protein); CP533_4947 (Uncharacterized protein); CP533_2942 (Uncharacterized protein); CP533_2582 (Uncharacterized protein); CP533_1553 (acidPPc domain-containing protein); CP533_6082 (Protein kinase domain-containing protein); CP533_1536 (Uncharacterized protein); CP533_1531 (Uncharacterized protein); CP533_1074 (Uncharacterized protein); CP533_3292 (Uncharacterized protein); CP533_3248 (Uncharacterized protein); CP533_4384 (Mediator of RNA polymerase II transcription subunit 6); CP533_4574 (Uncharacterized protein); CP533_4610 (Uncharacterized protein); CP533_3268 (acidPPc domain-containing protein); CP533_2065 (Uncharacterized protein); CP533_1533 (Mediator of RNA polymerase II transcription subunit 7); CP533_0499 (Uncharacterized protein); CP533_6461 (Uncharacterized protein); CP533_0905 (CYCLIN domain-containing protein); CP533_3702 (Uncharacterized protein); CP533_3076 (acidPPc domain-containing protein); CP533_0056 (Mediator of RNA polymerase II transcription subunit 21); CP533_4768 (Uncharacterized protein); CP533_6279 (Carrier domain-containing protein); CP533_4373 (Uncharacterized protein); CP533_1004 (Uncharacterized protein); CP533_6395 (Uncharacterized protein); CP533_0549 (C3H1-type domain-containing protein); CP533_3778 (Uncharacterized protein); CP533_3247 (Mediator of RNA polymerase II transcription subunit 14); CP533_2302 (Uncharacterized protein); CP533_6085 (Uncharacterized protein); CP533_6463 (Uncharacterized protein); CP533_4244 (DMAP-interaction domain-containing protein); MED17 (Mediator of RNA polymerase II transcription subunit 17); CP533_2745 (Uncharacterized protein); CP533_5372 (Mediator of RNA polymerase II transcription subunit 31); CP533_1141 (Uncharacterized protein); CP533_1133 (Uncharacterized protein); CP533_6529 (Uncharacterized protein); CP533_2649 (Uncharacterized protein); MED10 (Mediator of RNA polymerase II transcription subunit 10); CP533_3777 (Uncharacterized protein); CP533_3767 (Uncharacterized protein); CP533_5540 (Uncharacterized protein); CP533_2440 (Uncharacterized protein); CP533_4877 (Uncharacterized protein); CP533_2057 (Uncharacterized protein); CP533_1130 (Uncharacterized protein); CP533_0162 (Uncharacterized protein); CP533_4548 (Uncharacterized protein); CP533_2280 (Zn(2)-C6 fungal-type domain-containing protein); CP533_5383 (Uncharacterized protein); CP533_1095 (Uncharacterized protein); CP533_3766 (Uncharacterized protein); CP533_5897 (Uncharacterized protein); CP533_5890 (Uncharacterized protein) -> Cytochrome P450, and Mediator complex
CP533_4954 (Uncharacterized protein); CP533_4947 (Uncharacterized protein); CP533_2942 (Uncharacterized protein); CP533_2582 (Uncharacterized protein); CP533_1553 (acidPPc domain-containing protein); CP533_6082 (Protein kinase domain-containing protein); CP533_1536 (Uncharacterized protein); CP533_1531 (Uncharacterized protein); CP533_1074 (Uncharacterized protein); CP533_3292 (Uncharacterized protein); CP533_3248 (Uncharacterized protein); CP533_4384 (Mediator of RNA polymerase II transcription subunit 6); CP533_4574 (Uncharacterized protein); CP533_4610 (Uncharacterized protein); CP533_3268 (acidPPc domain-containing protein); CP533_2065 (Uncharacterized protein); CP533_1533 (Mediator of RNA polymerase II transcription subunit 7); CP533_0499 (Uncharacterized protein); CP533_0905 (CYCLIN domain-containing protein); CP533_3702 (Uncharacterized protein); CP533_3076 (acidPPc domain-containing protein); CP533_0056 (Mediator of RNA polymerase II transcription subunit 21); CP533_4768 (Uncharacterized protein); CP533_6279 (Carrier domain-containing protein); CP533_1004 (Uncharacterized protein); CP533_6395 (Uncharacterized protein); CP533_0549 (C3H1-type domain-containing protein); CP533_3778 (Uncharacterized protein); CP533_3247 (Mediator of RNA polymerase II transcription subunit 14); CP533_6085 (Uncharacterized protein); CP533_6463 (Uncharacterized protein); CP533_4244 (DMAP-interaction domain-containing protein); MED17 (Mediator of RNA polymerase II transcription subunit 17); CP533_2745 (Uncharacterized protein); CP533_5372 (Mediator of RNA polymerase II transcription subunit 31); CP533_1141 (Uncharacterized protein); CP533_1133 (Uncharacterized protein); CP533_6529 (Uncharacterized protein); MED10 (Mediator of RNA polymerase II transcription subunit 10); CP533_3777 (Uncharacterized protein); CP533_3767 (Uncharacterized protein); CP533_5540 (Uncharacterized protein); CP533_2440 (Uncharacterized protein); CP533_4877 (Uncharacterized protein); CP533_2057 (Uncharacterized protein); CP533_1130 (Uncharacterized protein); CP533_0162 (Uncharacterized protein); CP533_4548 (Uncharacterized protein); CP533_2280 (Zn(2)-C6 fungal-type domain-containing protein); CP533_5383 (Uncharacterized protein); CP533_3766 (Uncharacterized protein); CP533_5897 (Uncharacterized protein); CP533_5890 (Uncharacterized protein) -> Cytochrome P450, and Mediator complex
CP533_4954 (Uncharacterized protein); CP533_4947 (Uncharacterized protein); CP533_2942 (Uncharacterized protein); CP533_2582 (Uncharacterized protein); CP533_1553 (acidPPc domain-containing protein); CP533_6082 (Protein kinase domain-containing protein); CP533_1536 (Uncharacterized protein); CP533_1531 (Uncharacterized protein); CP533_1074 (Uncharacterized protein); CP533_3292 (Uncharacterized protein); CP533_3248 (Uncharacterized protein); CP533_4384 (Mediator of RNA polymerase II transcription subunit 6); CP533_4574 (Uncharacterized protein); CP533_3268 (acidPPc domain-containing protein); CP533_2065 (Uncharacterized protein); CP533_1533 (Mediator of RNA polymerase II transcription subunit 7); CP533_0905 (CYCLIN domain-containing protein); CP533_3702 (Uncharacterized protein); CP533_3076 (acidPPc domain-containing protein); CP533_0056 (Mediator of RNA polymerase II transcription subunit 21); CP533_4768 (Uncharacterized protein); CP533_6279 (Carrier domain-containing protein); CP533_1004 (Uncharacterized protein); CP533_6395 (Uncharacterized protein); CP533_0549 (C3H1-type domain-containing protein); CP533_3778 (Uncharacterized protein); CP533_3247 (Mediator of RNA polymerase II transcription subunit 14); CP533_6085 (Uncharacterized protein); CP533_6463 (Uncharacterized protein); CP533_4244 (DMAP-interaction domain-containing protein); MED17 (Mediator of RNA polymerase II transcription subunit 17); CP533_5372 (Mediator of RNA polymerase II transcription subunit 31); CP533_1141 (Uncharacterized protein); CP533_1133 (Uncharacterized protein); CP533_6529 (Uncharacterized protein); MED10 (Mediator of RNA polymerase II transcription subunit 10); CP533_3767 (Uncharacterized protein); CP533_5540 (Uncharacterized protein); CP533_2440 (Uncharacterized protein); CP533_4877 (Uncharacterized protein); CP533_2057 (Uncharacterized protein); CP533_1130 (Uncharacterized protein); CP533_0162 (Uncharacterized protein); CP533_4548 (Uncharacterized protein); CP533_2280 (Zn(2)-C6 fungal-type domain-containing protein); CP533_5383 (Uncharacterized protein); CP533_3766 (Uncharacterized protein); CP533_5890 (Uncharacterized protein) -> Mixed, incl. Monooxygenase, and Mediator complex
CP533_4954 (Uncharacterized protein); CP533_4947 (Uncharacterized protein); CP533_2942 (Uncharacterized protein); CP533_2582 (Uncharacterized protein); CP533_1553 (acidPPc domain-containing protein); CP533_6082 (Protein kinase domain-containing protein); CP533_1531 (Uncharacterized protein); CP533_1074 (Uncharacterized protein); CP533_3292 (Uncharacterized protein); CP533_3248 (Uncharacterized protein); CP533_4384 (Mediator of RNA polymerase II transcription subunit 6); CP533_4574 (Uncharacterized protein); CP533_3268 (acidPPc domain-containing protein); CP533_2065 (Uncharacterized protein); CP533_1533 (Mediator of RNA polymerase II transcription subunit 7); CP533_0905 (CYCLIN domain-containing protein); CP533_3702 (Uncharacterized protein); CP533_3076 (acidPPc domain-containing protein); CP533_0056 (Mediator of RNA polymerase II transcription subunit 21); CP533_4768 (Uncharacterized protein); CP533_1004 (Uncharacterized protein); CP533_0549 (C3H1-type domain-containing protein); CP533_3778 (Uncharacterized protein); CP533_3247 (Mediator of RNA polymerase II transcription subunit 14); CP533_6085 (Uncharacterized protein); CP533_6463 (Uncharacterized protein); CP533_4244 (DMAP-interaction domain-containing protein); MED17 (Mediator of RNA polymerase II transcription subunit 17); CP533_5372 (Mediator of RNA polymerase II transcription subunit 31); CP533_6529 (Uncharacterized protein); MED10 (Mediator of RNA polymerase II transcription subunit 10); CP533_3767 (Uncharacterized protein); CP533_5540 (Uncharacterized protein); CP533_2440 (Uncharacterized protein); CP533_4877 (Uncharacterized protein); CP533_0162 (Uncharacterized protein); CP533_2280 (Zn(2)-C6 fungal-type domain-containing protein); CP533_5383 (Uncharacterized protein); CP533_5890 (Uncharacterized protein) -> Mixed, incl. Mediator complex, and Monooxygenase
CP533_4947 (Uncharacterized protein); CP533_2942 (Uncharacterized protein); CP533_1553 (acidPPc domain-containing protein); CP533_6082 (Protein kinase domain-containing protein); CP533_1531 (Uncharacterized protein); CP533_3292 (Uncharacterized protein); CP533_4384 (Mediator of RNA polymerase II transcription subunit 6); CP533_4574 (Uncharacterized protein); CP533_3268 (acidPPc domain-containing protein); CP533_2065 (Uncharacterized protein); CP533_1533 (Mediator of RNA polymerase II transcription subunit 7); CP533_0905 (CYCLIN domain-containing protein); CP533_3702 (Uncharacterized protein); CP533_3076 (acidPPc domain-containing protein); CP533_0056 (Mediator of RNA polymerase II transcription subunit 21); CP533_4768 (Uncharacterized protein); CP533_1004 (Uncharacterized protein); CP533_0549 (C3H1-type domain-containing protein); CP533_3778 (Uncharacterized protein); CP533_3247 (Mediator of RNA polymerase II transcription subunit 14); CP533_6463 (Uncharacterized protein); CP533_4244 (DMAP-interaction domain-containing protein); MED17 (Mediator of RNA polymerase II transcription subunit 17); CP533_5372 (Mediator of RNA polymerase II transcription subunit 31); CP533_6529 (Uncharacterized protein); MED10 (Mediator of RNA polymerase II transcription subunit 10); CP533_3767 (Uncharacterized protein); CP533_5540 (Uncharacterized protein); CP533_2440 (Uncharacterized protein); CP533_0162 (Uncharacterized protein); CP533_2280 (Zn(2)-C6 fungal-type domain-containing protein); CP533_5890 (Uncharacterized protein) -> Mixed, incl. Mediator complex, and Phosphatidate (PA) phosphatase-related
CP533_4947 (Uncharacterized protein); CP533_2942 (Uncharacterized protein); CP533_1553 (acidPPc domain-containing protein); CP533_6082 (Protein kinase domain-containing protein); CP533_1531 (Uncharacterized protein); CP533_3292 (Uncharacterized protein); CP533_4384 (Mediator of RNA polymerase II transcription subunit 6); CP533_4574 (Uncharacterized protein); CP533_3268 (acidPPc domain-containing protein); CP533_2065 (Uncharacterized protein); CP533_1533 (Mediator of RNA polymerase II transcription subunit 7); CP533_0905 (CYCLIN domain-containing protein); CP533_3702 (Uncharacterized protein); CP533_3076 (acidPPc domain-containing protein); CP533_0056 (Mediator of RNA polymerase II transcription subunit 21); CP533_1004 (Uncharacterized protein); CP533_0549 (C3H1-type domain-containing protein); CP533_3778 (Uncharacterized protein); CP533_3247 (Mediator of RNA polymerase II transcription subunit 14); MED17 (Mediator of RNA polymerase II transcription subunit 17); CP533_5372 (Mediator of RNA polymerase II transcription subunit 31); CP533_6529 (Uncharacterized protein); MED10 (Mediator of RNA polymerase II transcription subunit 10); CP533_5540 (Uncharacterized protein); CP533_2280 (Zn(2)-C6 fungal-type domain-containing protein); CP533_5890 (Uncharacterized protein) -> Mixed, incl. Mediator complex, and Phosphatidate (PA) phosphatase-related
CP533_4947 (Uncharacterized protein); CP533_2942 (Uncharacterized protein); CP533_1553 (acidPPc domain-containing protein); CP533_6082 (Protein kinase domain-containing protein); CP533_1531 (Uncharacterized protein); CP533_3292 (Uncharacterized protein); CP533_4384 (Mediator of RNA polymerase II transcription subunit 6); CP533_3268 (acidPPc domain-containing protein); CP533_1533 (Mediator of RNA polymerase II transcription subunit 7); CP533_0905 (CYCLIN domain-containing protein); CP533_3076 (acidPPc domain-containing protein); CP533_0056 (Mediator of RNA polymerase II transcription subunit 21); CP533_1004 (Uncharacterized protein); CP533_0549 (C3H1-type domain-containing protein); CP533_3778 (Uncharacterized protein); CP533_3247 (Mediator of RNA polymerase II transcription subunit 14); MED17 (Mediator of RNA polymerase II transcription subunit 17); CP533_5372 (Mediator of RNA polymerase II transcription subunit 31); CP533_6529 (Uncharacterized protein); MED10 (Mediator of RNA polymerase II transcription subunit 10); CP533_2280 (Zn(2)-C6 fungal-type domain-containing protein) -> Mediator complex, and Phosphatidate (PA) phosphatase-related
CP533_4947 (Uncharacterized protein); CP533_2942 (Uncharacterized protein); CP533_1553 (acidPPc domain-containing protein); CP533_6082 (Protein kinase domain-containing protein); CP533_4384 (Mediator of RNA polymerase II transcription subunit 6); CP533_1533 (Mediator of RNA polymerase II transcription subunit 7); CP533_0905 (CYCLIN domain-containing protein); CP533_3076 (acidPPc domain-containing protein); CP533_0056 (Mediator of RNA polymerase II transcription subunit 21); CP533_1004 (Uncharacterized protein); CP533_0549 (C3H1-type domain-containing protein); CP533_3247 (Mediator of RNA polymerase II transcription subunit 14); MED17 (Mediator of RNA polymerase II transcription subunit 17); CP533_5372 (Mediator of RNA polymerase II transcription subunit 31); MED10 (Mediator of RNA polymerase II transcription subunit 10); CP533_2280 (Zn(2)-C6 fungal-type domain-containing protein) -> Mediator complex, and Phosphatidate (PA) phosphatase-related
CP533_4947 (Uncharacterized protein); CP533_6082 (Protein kinase domain-containing protein); CP533_4384 (Mediator of RNA polymerase II transcription subunit 6); CP533_1533 (Mediator of RNA polymerase II transcription subunit 7); CP533_0905 (CYCLIN domain-containing protein); CP533_0056 (Mediator of RNA polymerase II transcription subunit 21); CP533_1004 (Uncharacterized protein); CP533_3247 (Mediator of RNA polymerase II transcription subunit 14); MED17 (Mediator of RNA polymerase II transcription subunit 17); CP533_5372 (Mediator of RNA polymerase II transcription subunit 31); MED10 (Mediator of RNA polymerase II transcription subunit 10) -> Mediator complex
CP533_4384 (Mediator of RNA polymerase II transcription subunit 6); CP533_1533 (Mediator of RNA polymerase II transcription subunit 7); CP533_3247 (Mediator of RNA polymerase II transcription subunit 14); MED17 (Mediator of RNA polymerase II transcription subunit 17); CP533_5372 (Mediator of RNA polymerase II transcription subunit 31); MED10 (Mediator of RNA polymerase II transcription subunit 10) -> Activator
CP533_6279 (Carrier domain-containing protein); CP533_1141 (Uncharacterized protein); CP533_1133 (Uncharacterized protein); CP533_1130 (Uncharacterized protein); CP533_4548 (Uncharacterized protein) -> Mixed, incl. Thioesterase, and Male sterility protein
CP533_6208 (RING-type domain-containing protein); CP533_3600 (PRKCSH domain-containing protein); CP533_6844 (Derlin); CP533_5583 (AAA domain-containing protein); CP533_3993 (Uncharacterized protein) -> Hedgehog ligand biogenesis, and Derlin
CP533_2918 (Fatty acid hydroxylase domain-containing protein); CP533_1482 (Uncharacterized protein); CP533_1501 (FAD-binding PCMH-type domain-containing protein); CP533_3939 (Fatty acid hydroxylase domain-containing protein); CP533_6668 (Uncharacterized protein); CP533_3712 (Importin N-terminal domain-containing protein); CP533_0998 (Uncharacterized protein); CP533_0979 (Uncharacterized protein); CP533_6482 (Uncharacterized protein); CP533_6429 (Uncharacterized protein); CP533_0937 (Fatty acid hydroxylase domain-containing protein); CP533_1370 (Uncharacterized protein); CP533_4062 (3Beta_HSD domain-containing protein); CP533_1557 (Methyltransf_25 domain-containing protein); CP533_2800 (FAD-binding PCMH-type domain-containing protein); CP533_2219 (EXPERA domain-containing protein); CP533_0980 (Uncharacterized protein); CP533_6581 (3Beta_HSD domain-containing protein); CP533_4415 (RmlD_sub_bind domain-containing protein); CP533_3866 (Uncharacterized protein); CP533_0208 (GAF domain-containing protein); CP533_3552 (Uncharacterized protein); CP533_6355 (Ceramide very long chain fatty acid hydroxylase); CP533_3784 (Uncharacterized protein); CP533_5832 (Uncharacterized protein); CP533_2658 (Methyltransf_11 domain-containing protein); CP533_3183 (Fatty acid hydroxylase domain-containing protein); CP533_1917 (Uncharacterized protein); CP533_5156 (Uncharacterized protein); CP533_0189 (Sterol 24-C-methyltransferase); CP533_5006 (Uncharacterized protein); CP533_2147 (Uncharacterized protein); CP533_3771 (Uncharacterized protein); AIM41 (Altered inheritance of mitochondria protein 41); CP533_5221 (Terpene cyclase/mutase family member); CP533_1590 (Uncharacterized protein) -> Steroid biosynthesis, and Carbon-nitrogen ligase activity, with glutamine as amido-N-donor
CP533_2918 (Fatty acid hydroxylase domain-containing protein); CP533_1482 (Uncharacterized protein); CP533_1501 (FAD-binding PCMH-type domain-containing protein); CP533_3939 (Fatty acid hydroxylase domain-containing protein); CP533_6668 (Uncharacterized protein); CP533_3712 (Importin N-terminal domain-containing protein); CP533_0998 (Uncharacterized protein); CP533_0979 (Uncharacterized protein); CP533_6482 (Uncharacterized protein); CP533_6429 (Uncharacterized protein); CP533_0937 (Fatty acid hydroxylase domain-containing protein); CP533_4062 (3Beta_HSD domain-containing protein); CP533_1557 (Methyltransf_25 domain-containing protein); CP533_2800 (FAD-binding PCMH-type domain-containing protein); CP533_2219 (EXPERA domain-containing protein); CP533_0980 (Uncharacterized protein); CP533_6581 (3Beta_HSD domain-containing protein); CP533_3866 (Uncharacterized protein); CP533_3552 (Uncharacterized protein); CP533_6355 (Ceramide very long chain fatty acid hydroxylase); CP533_3784 (Uncharacterized protein); CP533_5832 (Uncharacterized protein); CP533_2658 (Methyltransf_11 domain-containing protein); CP533_3183 (Fatty acid hydroxylase domain-containing protein); CP533_1917 (Uncharacterized protein); CP533_5156 (Uncharacterized protein); CP533_0189 (Sterol 24-C-methyltransferase); CP533_5006 (Uncharacterized protein); CP533_2147 (Uncharacterized protein); CP533_3771 (Uncharacterized protein); CP533_5221 (Terpene cyclase/mutase family member) -> Steroid biosynthesis, and Carbon-nitrogen ligase activity, with glutamine as amido-N-donor
